Peptidoglycan biosynthesis in Geodermatophilus aquaeductus

Class: Cell wall biogenesis. Proteins placed by automatic annotation (unreviewed entries).

Member: D-alanine--D-alanine ligase (EC 6.3.2.4). Genes: ddl (SAMN06273567_101801, A0A521BKW2), ddl (SAMN06273567_10590, A0A521EGW7)
  2 D-alanine + ATP = D-alanyl-D-alanine + ADP + phosphate + H(+) [RHEA:11224]
Member: UDP-N-acetylmuramate dehydrogenase (EC 1.3.1.98). Genes: murB (SAMN06273567_101323, A0A521AT12)
  UDP-N-acetyl-alpha-D-muramate + NADP(+) = UDP-N-acetyl-3-O-(1-carboxyvinyl)-alpha-D-glucosamine + NADPH + H(+) [RHEA:12248]
Member: UDP-N-acetylmuramoyl-L-alanine--D-glutamate ligase (EC 6.3.2.9); UDP-N-acetylmuramoyl-L-alanine--L-glutamate ligase (EC 6.3.2.53). Genes: murD2 (SAMN06273567_101335, A0A521ATJ5)
  UDP-N-acetyl-alpha-D-muramoyl-L-alanine + D-glutamate + ATP = UDP-N-acetyl-alpha-D-muramoyl-L-alanyl-D-glutamate + ADP + phosphate + H(+) [RHEA:16429]
  UDP-N-acetyl-alpha-D-muramoyl-L-alanine + L-glutamate + ATP = UDP-N-acetyl-alpha-D-muramoyl-L-alanyl-L-glutamate + ADP + phosphate + H(+) [RHEA:58816]
Member: UDP-N-acetylglucosamine 1-carboxyvinyltransferase (EC 2.5.1.7). Genes: murA (SAMN06273567_105193, A0A521ELE1)
  phosphoenolpyruvate + UDP-N-acetyl-alpha-D-glucosamine = UDP-N-acetyl-3-O-(1-carboxyvinyl)-alpha-D-glucosamine + phosphate [RHEA:18681]
Member: UDP-N-acetylmuramate--L-alanine ligase (EC 6.3.2.8). Genes: murC (SAMN06273567_103230, A0A521DI30)
  UDP-N-acetyl-alpha-D-muramate + L-alanine + ATP = UDP-N-acetyl-alpha-D-muramoyl-L-alanine + ADP + phosphate + H(+) [RHEA:23372]
Member: UDP-N-acetylmuramoyl-L-alanyl-D-glutamate--2,6-diaminopimelate ligase (EC 6.3.2.13). Genes: murE (SAMN06273567_103235, A0A521DI28)
  UDP-N-acetyl-alpha-D-muramoyl-L-alanyl-D-glutamate + meso-2,6-diaminopimelate + ATP = UDP-N-acetyl-alpha-D-muramoyl-L-alanyl-gamma-D-glutamyl-meso-2,6-diaminopimelate + ADP + phosphate + H(+) [RHEA:23676]
Member: UDP-N-acetylmuramoyl-tripeptide--D-alanyl-D-alanine ligase (EC 6.3.2.10). Genes: murF (SAMN06273567_103234, A0A521DI80)
  D-alanyl-D-alanine + UDP-N-acetyl-alpha-D-muramoyl-L-alanyl-gamma-D-glutamyl-meso-2,6-diaminopimelate + ATP = UDP-N-acetyl-alpha-D-muramoyl-L-alanyl-gamma-D-glutamyl-meso-2,6-diaminopimeloyl-D-alanyl-D-alanine + ADP + phosphate + H(+) [RHEA:28374]
Member: phospho-N-acetylmuramoyl-pentapeptide-transferase (EC 2.7.8.13). Genes: mraY (SAMN06273567_103233, A0A521DK29)
  UDP-N-acetyl-alpha-D-muramoyl-L-alanyl-gamma-D-glutamyl-meso-2,6-diaminopimeloyl-D-alanyl-D-alanine + di-trans,octa-cis-undecaprenyl phosphate = di-trans,octa-cis-undecaprenyl diphospho-N-acetyl-alpha-D-muramoyl-L-alanyl-D-glutamyl-meso-2,6-diaminopimeloyl-D-alanyl-D-alanine + UMP [RHEA:28386]
Member: undecaprenyldiphospho-muramoylpentapeptide beta-N-acetylglucosaminyltransferase (EC 2.4.1.227). Genes: murG (SAMN06273567_103231, A0A521DJI1)
  di-trans,octa-cis-undecaprenyl diphospho-N-acetyl-alpha-D-muramoyl-L-alanyl-D-glutamyl-meso-2,6-diaminopimeloyl-D-alanyl-D-alanine + UDP-N-acetyl-alpha-D-glucosamine = di-trans,octa-cis-undecaprenyl diphospho-[N-acetyl-alpha-D-glucosaminyl-(1->4)]-N-acetyl-alpha-D-muramoyl-L-alanyl-D-glutamyl-meso-2,6-diaminopimeloyl-D-alanyl-D-alanine + UDP + H(+) [RHEA:31227]
Member: UDP-N-acetyl-alpha-D-muramoyl-L-alanyl-L-glutamate epimerase (EC 5.1.1.23). Genes: murL (SAMN06273567_101334, A0A521AU34)
  UDP-N-acetyl-alpha-D-muramoyl-L-alanyl-L-glutamate + ATP + H2O = UDP-N-acetyl-alpha-D-muramoyl-L-alanyl-D-glutamate + AMP + diphosphate + H(+) [RHEA:58812]
Other members. Genes: SAMN06273567_107260 (A0A521F9Z0), murE (SAMN06273567_1148, A0A521FT44)
